L-proline biosynthesis in Gossypium lobatum

Class: Amino-acid biosynthesis. Proteins placed by automatic annotation (unreviewed entries).

Sub-pathway: L-glutamate 5-semialdehyde from L-glutamate
Step 2 of 2: glutamate-5-semialdehyde dehydrogenase (EC 1.2.1.41); glutamate 5-kinase (EC 2.7.2.11). Genes: Golob_004939 (A0A7J8N311), Golob_002614 (A0A7J8N5Z5)
  L-glutamate 5-semialdehyde + phosphate + NADP(+) = L-glutamyl 5-phosphate + NADPH + H(+) [RHEA:19541]
  L-glutamate + ATP = L-glutamyl 5-phosphate + ADP [RHEA:14877]

Sub-pathway: L-glutamate 5-semialdehyde from L-ornithine
Step 1 of 1: ornithine aminotransferase (EC 2.6.1.13). Genes: Golob_006259 (A0A7J8MVQ8)
  a 2-oxocarboxylate + L-ornithine = L-glutamate 5-semialdehyde + an L-alpha-amino acid [RHEA:13877]
